L-proline biosynthesis in Tenuibacillus multivorans

Class: Amino-acid biosynthesis. Proteins placed by automatic annotation (unreviewed entries).

Sub-pathway: L-glutamate 5-semialdehyde from L-ornithine
Step 1 of 1: ornithine aminotransferase (EC 2.6.1.13). Genes: rocD (SAMN05216498_1906, A0A1H0A2B6)
  a 2-oxocarboxylate + L-ornithine = L-glutamate 5-semialdehyde + an L-alpha-amino acid [RHEA:13877]

Sub-pathway: L-proline from L-glutamate 5-semialdehyde
Step 1 of 1: pyrroline-5-carboxylate reductase (EC 1.5.1.2). Genes: proC (SAMN05216498_2501, A0A1H0C413)
  L-proline + NAD(+) = (S)-1-pyrroline-5-carboxylate + NADH + 2 H(+) [RHEA:14105]
  L-proline + NADP(+) = (S)-1-pyrroline-5-carboxylate + NADPH + 2 H(+) [RHEA:14109]
